A KEGG organism pathway
Organism: Ovis canadensis (bighorn sheep) (Eukaryotes > Animals > Mammals > Artiodactyla)
Derived from the reference map by orthology, which does not show that the pathway is active here.
Only part of this genome's gene assignments is listed here.

## Reaction sequence 1
Step 1: UMP <=> UDP. ATP + UMP <=> ADP + UDP (R00158, EC 2.7.4.14). Catalysed by UMP-CMP kinase: CMPK1 (138422929).
Step 2: UDP <=> UTP. ATP + UDP <=> ADP + UTP (R00156, EC 2.7.4.6). Catalysed by nucleoside-diphosphate kinase: NME7 (138416444), NME6 (138424812), NME4 (138428699), NME3 (138429237), NME2 (138447548), 138447549.
Step 3: UTP => CTP. ATP + UTP + Ammonia <=> ADP + Orthophosphate + CTP (R00571, EC 6.3.4.2). Catalysed by CTP synthase: CTPS1 (138439366), CTPS2 (138930920). Alternatively: ATP + UTP + L-Glutamine + H2O <=> ADP + Orthophosphate + CTP + L-Glutamate (R00573, EC 6.3.4.2). Catalysed by CTP synthase: CTPS1, CTPS2.
Step 4: CTP <=> CDP. ATP + CDP <=> ADP + CTP (R00570, EC 2.7.4.6). Catalysed by nucleoside-diphosphate kinase: NME7, NME6, NME4, NME3, NME2, 138447549.

## Reaction sequence 2
Step 1: ADP => dADP. dADP + Thioredoxin disulfide + H2O <=> Thioredoxin + ADP (R02017, EC 1.17.4.1). Catalysed by ribonucleoside-diphosphate reductase subunit M1: RRM1 (138420321); ribonucleoside-diphosphate reductase subunit M2: RRM2 (138436665), RRM2B (138446289).
Step 2: dADP => dATP. ATP + dADP <=> ADP + dATP (R01137, EC 2.7.4.6). Catalysed by nucleoside-diphosphate kinase: NME7, NME6, NME4, NME3, NME2, 138447549.
Step 3: New starting compound: GDP => dGDP. dGDP + Thioredoxin disulfide + H2O <=> GDP + Thioredoxin (R02019, EC 1.17.4.1). Catalysed by ribonucleoside-diphosphate reductase subunit M1: RRM1; ribonucleoside-diphosphate reductase subunit M2: RRM2, RRM2B.
Step 4: dGDP => dGTP. ATP + dGDP <=> ADP + dGTP (R01857, EC 2.7.4.6). Catalysed by nucleoside-diphosphate kinase: NME7, NME6, NME4, NME3, NME2, 138447549.
Step 5: New starting compound: CDP => dCDP. dCDP + Thioredoxin disulfide + H2O <=> Thioredoxin + CDP (R02024, EC 1.17.4.1). Catalysed by ribonucleoside-diphosphate reductase subunit M1: RRM1; ribonucleoside-diphosphate reductase subunit M2: RRM2, RRM2B.
Step 6: dCDP <=> dCTP. ATP + dCDP <=> ADP + dCTP (R02326, EC 2.7.4.6). Catalysed by nucleoside-diphosphate kinase: NME7, NME6, NME4, NME3, NME2, 138447549.
Step 7: New starting compound: UDP => dUDP. dUDP + Thioredoxin disulfide + H2O <=> Thioredoxin + UDP (R02018, EC 1.17.4.1). Catalysed by ribonucleoside-diphosphate reductase subunit M1: RRM1; ribonucleoside-diphosphate reductase subunit M2: RRM2, RRM2B.
Step 8: dUDP <=> dUTP. ATP + dUDP <=> ADP + dUTP (R02331, EC 2.7.4.6). Catalysed by nucleoside-diphosphate kinase: NME7, NME6, NME4, NME3, NME2, 138447549.

## Reaction sequence 3 (genes listed for only part of it)
Step 1: UDP => dUDP. Reaction R02018 (RRM1, RRM2, RRM2B), as in step 7 of reaction sequence 2.
Step 2: dUDP <=> dUTP. Reaction R02331 (NME7, NME6, NME4, NME3, NME2, 138447549), as in step 8 of reaction sequence 2.
Step 3: dUTP => dUMP. dUTP + H2O <=> dUMP + Diphosphate (R02100, EC 3.6.1.23). Catalysed by dUTP diphosphatase: DUT (138443719).
Step 4: dUMP => dTMP. Reaction R02101 or R06613.
Step 5: dTMP => dTDP. ATP + dTMP <=> ADP + dTDP (R02094, EC 2.7.4.9). Catalysed by dTMP kinase: DTYMK (138436870).
Step 6: dTDP <=> dTTP. ATP + dTDP <=> ADP + dTTP (R02093, EC 2.7.4.6). Catalysed by nucleoside-diphosphate kinase: NME7, NME6, NME4, NME3, NME2, 138447549.

## Reaction sequence 4 (genes listed for only part of it)
Step 1: Uracil <=> 5,6-Dihydrouracil. 5,6-Dihydrouracil + NADP+ <=> Uracil + NADPH + H+ (R00978, EC 1.3.1.2). Catalysed by dihydropyrimidine dehydrogenase (NADP+): DPYD (138444858).
Step 2: 5,6-Dihydrouracil <=> 3-Ureidopropionate. Reaction R02269.
Step 3: 3-Ureidopropionate => beta-Alanine. 3-Ureidopropionate + H2O <=> beta-Alanine + CO2 + Ammonia (R00905, EC 3.5.1.6). Catalysed by beta-ureidopropionase: UPB1 (138422853).
Step 4: New starting compound: Thymine <=> (R)-5,6-Dihydrothymine. (R)-5,6-Dihydrothymine + NADP+ <=> Thymine + NADPH + H+ (R01415, EC 1.3.1.2). Catalysed by dihydropyrimidine dehydrogenase (NADP+): DPYD.
Step 5: (R)-5,6-Dihydrothymine <=> (R)-3-Ureidoisobutyrate. Reaction R03055.
Step 6: (R)-3-Ureidoisobutyrate => (R)-3-Amino-2-methylpropanoate. (R)-3-Ureidoisobutyrate + H2O <=> (R)-3-Amino-2-methylpropanoate + CO2 + Ammonia (R04666, EC 3.5.1.6). Catalysed by beta-ureidopropionase: UPB1.

## Further reactions
  L-Glutamine => Carbamoyl phosphate. 2 ATP + L-Glutamine + HCO3- + H2O <=> 2 ADP + Orthophosphate + L-Glutamate + Carbamoyl phosphate (R00575, EC 6.3.5.5). Catalysed by carbamoyl-phosphate synthase / aspartate carbamoyltransferase / dihydroorotase: CAD (138435504).
  Carbamoyl phosphate => N-Carbamoyl-L-aspartate. Carbamoyl phosphate + L-Aspartate <=> Orthophosphate + N-Carbamoyl-L-aspartate (R01397, EC 2.1.3.2). Catalysed by carbamoyl-phosphate synthase / aspartate carbamoyltransferase / dihydroorotase: CAD.
  N-Carbamoyl-L-aspartate <=> (S)-Dihydroorotate. (S)-Dihydroorotate + H2O <=> N-Carbamoyl-L-aspartate (R01993, EC 3.5.2.3). Catalysed by carbamoyl-phosphate synthase / aspartate carbamoyltransferase / dihydroorotase: CAD.
  Orotate + 5-Phospho-alpha-D-ribose 1-diphosphate <=> Orotidine 5'-phosphate. Orotidine 5'-phosphate + Diphosphate <=> Orotate + 5-Phospho-alpha-D-ribose 1-diphosphate (R01870, EC 2.4.2.10). Catalysed by uridine monophosphate synthetase: UMPS (138421749).
  Orotidine 5'-phosphate => UMP. Orotidine 5'-phosphate <=> UMP + CO2 (R00965, EC 4.1.1.23). Catalysed by uridine monophosphate synthetase: UMPS.
  UMP => Uridine. UMP + H2O <=> Uridine + Orthophosphate (R00963, EC 3.1.3.5). Catalysed by 5'-nucleotidase: NT5C (138414541), NT5C1A (138418754), NT5C2 (138427517), NT5C1B (138435485), NT5DC4 (138436258).
  Uridine => UMP. ATP + Uridine <=> ADP + UMP (R00964, EC 2.7.1.48). Catalysed by uridine kinase: UCKL1 (138417042), UCK2 (138417460), UCK1 (138436501).
  Uridine => UMP. UTP + Uridine <=> UDP + UMP (R00967). Catalysed by uridine kinase: UCKL1, UCK2, UCK1.
  Uridine => UMP. GTP + Uridine <=> GDP + UMP (R00968, EC 2.7.1.48). Catalysed by uridine kinase: UCKL1, UCK2, UCK1.
  Uridine => UMP. ITP + Uridine <=> IDP + UMP (R00970). Catalysed by uridine kinase: UCKL1, UCK2, UCK1.
  Uridine <=> Uracil. Uridine + Orthophosphate <=> Uracil + alpha-D-Ribose 1-phosphate (R01876, EC 2.4.2.3). Catalysed by uridine phosphorylase: UPP2 (138433933), UPP1 (138438760).
  Uridine => UMP. dGTP + Uridine <=> dGDP + UMP (R01880). Catalysed by uridine kinase: UCKL1, UCK2, UCK1.
  Uridine => UMP. dTTP + Uridine <=> dTDP + UMP (R02097). Catalysed by uridine kinase: UCKL1, UCK2, UCK1.
  Uridine => UMP. dCTP + Uridine <=> dCDP + UMP (R02327). Catalysed by uridine kinase: UCKL1, UCK2, UCK1.
  Uridine => UMP. dUTP + Uridine <=> dUDP + UMP (R02332). Catalysed by uridine kinase: UCKL1, UCK2, UCK1.
  UDP => UMP. UDP + H2O <=> UMP + Orthophosphate (R00155, EC 3.6.1.5, 3.6.1.6). Catalysed by apyrase: ENTPD3 (138424378), ENTPD8 (138435280); ectonucleoside triphosphate diphosphohydrolase 5/6: ENTPD6 (138416982), ENTPD5 (138443897); soluble calcium-activated nucleotidase 1: CANT1 (138415357); ectonucleoside triphosphate diphosphohydrolase 4: ENTPD4 (138432593).
  dUMP => dUDP. ATP + dUMP <=> ADP + dUDP (R02098, EC 2.7.4.9). Catalysed by dTMP kinase: DTYMK.
  dUMP => Deoxyuridine. dUMP + H2O <=> Deoxyuridine + Orthophosphate (R02102, EC 3.1.3.5, 3.1.3.89). Catalysed by 5'-nucleotidase: NT5C, NT5C1A, NT5C2, NT5C1B, NT5DC4; 5'-deoxynucleotidase: 138414647, HDDC2 (138445237).
  Deoxyuridine => dUMP. ATP + Deoxyuridine <=> ADP + dUMP (R02099, EC 2.7.1.21). Catalysed by thymidine kinase: TK1 (138414490), TK2 (138418588).
  Deoxyuridine <=> Uracil. Deoxyuridine + Orthophosphate <=> Uracil + 2-Deoxy-D-ribose 1-phosphate (R02484, EC 2.4.2.3). Catalysed by uridine phosphorylase: UPP2, UPP1.
  dTMP => Thymidine. dTMP + H2O <=> Thymidine + Orthophosphate (R01569, EC 3.1.3.5, 3.1.3.89). Catalysed by 5'-nucleotidase: NT5C, NT5C1A, NT5C2, NT5C1B, NT5DC4; 5'-deoxynucleotidase: 138414647, HDDC2.
  Thymidine => dTMP. ATP + Thymidine <=> ADP + dTMP (R01567, EC 2.7.1.21). Catalysed by thymidine kinase: TK1, TK2.
  dTDP => dTMP. dTDP + H2O <=> dTMP + Orthophosphate (R02092, EC 3.6.1.5). Catalysed by apyrase: ENTPD3, ENTPD8.
  dTTP => dTDP. dTTP + H2O <=> dTDP + Orthophosphate (R02095, EC 3.6.1.5). Catalysed by apyrase: ENTPD3, ENTPD8.
  dTTP => dTMP. dTTP + H2O <=> dTMP + Diphosphate (R11323, EC 3.6.1.9). Catalysed by ectonucleotide pyrophosphatase/phosphodiesterase family member 1/3: ENPP3 (138445341), ENPP1 (138445342).
  UTP => UDP. UTP + H2O <=> UDP + Orthophosphate (R00159, EC 3.6.1.5). Catalysed by apyrase: ENTPD3, ENTPD8.
  UTP => UMP. UTP + H2O <=> UMP + Diphosphate (R00662, EC 3.6.1.9). Catalysed by ectonucleotide pyrophosphatase/phosphodiesterase family member 1/3: ENPP3, ENPP1.
  CTP => CMP. CTP + H2O <=> CMP + Diphosphate (R00515, EC 3.6.1.9). Catalysed by ectonucleotide pyrophosphatase/phosphodiesterase family member 1/3: ENPP3, ENPP1.
  Cytidine => CMP. ATP + Cytidine <=> ADP + CMP (R00513, EC 2.7.1.48). Catalysed by uridine kinase: UCKL1, UCK2, UCK1.
  CMP => Cytidine. CMP + H2O <=> Cytidine + Orthophosphate (R00511, EC 3.1.3.5). Catalysed by 5'-nucleotidase: NT5C, NT5C1A, NT5C2, NT5C1B, NT5DC4.
  Cytidine => CMP. UTP + Cytidine <=> UDP + CMP (R00516). Catalysed by uridine kinase: UCKL1, UCK2, UCK1.
  CMP <=> CDP. ATP + CMP <=> ADP + CDP (R00512, EC 2.7.4.14). Catalysed by UMP-CMP kinase: CMPK1.
  CDP => CMP. CDP + H2O <=> CMP + Orthophosphate (R00514, EC 3.6.1.5). Catalysed by apyrase: ENTPD3, ENTPD8.
  dCTP => dCMP. dCTP + H2O <=> dCMP + Diphosphate (R01668, EC 3.6.1.12). Catalysed by dCTP diphosphatase: DCTPP1 (138429398).
  dCMP => Deoxycytidine. dCMP + H2O <=> Deoxycytidine + Orthophosphate (R01664, EC 3.1.3.5, 3.1.3.89). Catalysed by 5'-nucleotidase: NT5C, NT5C1A, NT5C2, NT5C1B, NT5DC4; 5'-deoxynucleotidase: 138414647, HDDC2.
  Deoxycytidine => dCMP. ATP + Deoxycytidine <=> ADP + dCMP (R01666, EC 2.7.1.74). Catalysed by deoxycitidine/deoxyadenosine/deoxyguanosine kinase: DCK (138442614).
  dCMP <=> dCDP. ATP + dCMP <=> ADP + dCDP (R01665, EC 2.7.4.14). Catalysed by UMP-CMP kinase: CMPK1.
  2'-Deoxy-5-hydroxymethylcytidine-5'-diphosphate => 2'-Deoxy-5-hydroxymethylcytidine-5'-triphosphate. 2'-Deoxy-5-hydroxymethylcytidine-5'-diphosphate + ATP <=> 2'-Deoxy-5-hydroxymethylcytidine-5'-triphosphate + ADP (R00139, EC 2.7.4.6). Catalysed by nucleoside-diphosphate kinase: NME7, NME6, NME4, NME3, NME2, 138447549.
  Cytidine => CMP. GTP + Cytidine <=> GDP + CMP (R00517, EC 2.7.1.48). Catalysed by uridine kinase: UCKL1, UCK2, UCK1.
  Cytidine => CMP. dATP + Cytidine <=> dADP + CMP (R01548). Catalysed by uridine kinase: UCKL1, UCK2, UCK1.
  Cytidine => CMP. dGTP + Cytidine <=> dGDP + CMP (R02091). Catalysed by uridine kinase: UCKL1, UCK2, UCK1.
  Cytidine => CMP. dCTP + Cytidine <=> dCDP + CMP (R02371). Catalysed by uridine kinase: UCKL1, UCK2, UCK1.
  Cytidine => CMP. dUTP + Cytidine <=> dUDP + CMP (R02372). Catalysed by uridine kinase: UCKL1, UCK2, UCK1.
  CTP => CDP. CTP + H2O <=> CDP + Orthophosphate (R00569, EC 3.6.1.5). Catalysed by apyrase: ENTPD3, ENTPD8.
  P1,P4-Bis(5'-uridyl) tetraphosphate => UTP. P1,P4-Bis(5'-uridyl) tetraphosphate + H2O <=> UTP + UMP (R00969, EC 3.6.1.17). Catalysed by bis(5'-nucleosidyl)-tetraphosphatase: NUDT2 (138432582).

Name of this pathway: Pyrimidine metabolism - Ovis canadensis (bighorn sheep)
KEGG pathway ocan00240
Class: Metabolism > Nucleotide metabolism

## Modules complete in this genome
  Pyrimidine ribonucleotide biosynthesis, UMP => UDP/UTP,CDP/CTP (M00052)
  Deoxyribonucleotide biosynthesis, ADP/GDP/CDP/UDP => dATP/dGTP/dCTP/dUTP (M00053)
